Organism: Allosaccharopolyspora coralli. Proteins placed by automatic annotation (unreviewed entries).

Member. Genes: hypF (GIY23_09550, A0A5Q3QE08)
  C-terminal L-cysteinyl-[HypE protein] + carbamoyl phosphate + ATP + H2O = C-terminal S-carboxamide-L-cysteinyl-[HypE protein] + AMP + phosphate + diphosphate + H(+) [RHEA:55636]

Pathway: [NiFe] hydrogenase maturation (protein modification) in Allosaccharopolyspora coralli.
